Organism: Homo sapiens
Evidence: text mining, prediction, high-throughput screens or automatic expansion of pathway diagrams; not curated as such by hand

Text-mined or predicted regulation:
1. Transcription factors without a cited paper, each regulates transcription of [this gene product]: CEBPA, ESR1, FOXA1, MITF, TFAP2C [PAZAR, DoRothEA confidence D]; E2F4 [HOCOMOCO, JASPAR, PAZAR, DoRothEA confidence C]; E2F7, HBP1, KLF5, MAZ, RARA, SREBF1, ZFX, ZHX1, ZNF740 [ReMap, DoRothEA confidence D]; EP300, GTF2B, POU2F2, TAF1, TBP [ENCODE-proximal]; FOXP2, ZHX2 [ARACNe-GTEx, ReMap, DoRothEA confidence C]; NRF1 [JASPAR, ReMap, DoRothEA confidence C]

Target: ZBTB4
Identifier: Q9P1Z0
Protein name: Zinc finger and BTB domain-containing protein 4